# Cyanoamino acid metabolism - Cryptobacterium curtum
KEGG pathway ccu00460
Organism: Cryptobacterium curtum (Prokaryotes > Bacteria > Actinomycetota > Cryptobacterium)
Derived from the reference map by orthology, which does not show that the pathway is active here.
Class: Metabolism > Metabolism of other amino acids

## Reactions
- L-Asparagine => L-Aspartate. L-Asparagine + H2O <=> L-Aspartate + Ammonia (R00485, EC 3.5.1.1). Catalysed by L-asparaginase: Ccur_00150.
- Glycine <=> L-Serine. 5,10-Methylenetetrahydrofolate + Glycine + H2O <=> Tetrahydrofolate + L-Serine (R00945, EC 2.1.2.1). Catalysed by glycine hydroxymethyltransferase: Ccur_12140.
